Heme biosynthesis in Pirellula staleyi DSM 6068

Genome GCF_000025185.1 (Planctomycetota); 10 of 14 orthologous groups present.

- GlnS, Glutamyl-tRNA synthetase (COG0008; EC 6.1.1.17): PSTA_RS00115 (WP_012908982.1, 524 aa), PSTA_RS00950 (WP_201443462.1, 321 aa)
- HemA, Glutamyl-tRNA reductase (COG0373; EC 1.2.1.70): PSTA_RS01940 (WP_012909342.1, 424 aa)
- HemL, Glutamate-1-semialdehyde aminotransferase (COG0001; EC 5.4.3.8): PSTA_RS13845 (WP_012911740.1, 438 aa)
- HemB, Delta-aminolevulinic acid dehydratase (porphobilinogen synthase) (COG0113; EC 4.2.1.24): PSTA_RS13840 (WP_012911739.1, 338 aa)
- HemC, Porphobilinogen deaminase (COG0181; EC 2.5.1.61): PSTA_RS11585 (WP_012911292.1, 311 aa)
- HemD, Uroporphyrinogen-III synthase (COG1587; EC 4.2.1.75): PSTA_RS00870 (WP_012909127.1, 641 aa), PSTA_RS22875 (WP_012913545.1, 505 aa)
- HemE, Uroporphyrinogen-III decarboxylase (COG0407; EC 4.1.1.37): PSTA_RS00870 (WP_012909127.1, 641 aa)
- HemN, Coproporphyrinogen III oxidase, SAM-dependent (COG0635; EC 1.3.98.3): PSTA_RS00205 (WP_012909000.1, 387 aa), PSTA_RS00745 (WP_012909103.1, 446 aa), PSTA_RS22150 (WP_012913404.1, 436 aa)
- HemY, Protoporphyrinogen IX oxidase (COG1232; EC 1.3.3.4): PSTA_RS07045 (WP_012910377.1, 465 aa), PSTA_RS17490 (WP_012912476.1, 573 aa), PSTA_RS23135 (WP_012913597.1, 480 aa)
- HemH, Protoheme ferro-lyase (ferrochelatase) (COG0276; EC 4.99.1.1): PSTA_RS12020 (WP_012911378.1, 350 aa)
Not found in this genome: HemF (COG0408), FldA (COG0716), HemJ (COG1981), CysG2 (COG1648)
